Organism: Strongyloides venezuelensis. Proteins placed by automatic annotation (unreviewed entries).

Member: 2-methoxy-6-polyprenyl-1,4-benzoquinol methylase (EC 2.1.1.201). Genes: A0A0K0F088
  a 2-methoxy-6-(all-trans-polyprenyl)benzene-1,4-diol + S-adenosyl-L-methionine = a 5-methoxy-2-methyl-3-(all-trans-polyprenyl)benzene-1,4-diol + S-adenosyl-L-homocysteine + H(+) [RHEA:28286]
Member: 3-demethylubiquinol 3-O-methyltransferase (EC 2.1.1.64); polyprenyldihydroxybenzoate methyltransferase (EC 2.1.1.114). Genes: A0A0K0FHC6
  a 3-demethylubiquinol + S-adenosyl-L-methionine = a ubiquinol + S-adenosyl-L-homocysteine + H(+) [RHEA:44380]
  a 3-demethylubiquinone + S-adenosyl-L-methionine = a ubiquinone + S-adenosyl-L-homocysteine [RHEA:81215]
  a 3,4-dihydroxy-5-(all-trans-polyprenyl)benzoate + S-adenosyl-L-methionine = a 4-hydroxy-3-methoxy-5-(all-trans-polyprenyl)benzoate + S-adenosyl-L-homocysteine + H(+) [RHEA:44452]
Member: 4-hydroxybenzoate polyprenyltransferase (EC 2.5.1.39). Genes: A0A0K0FUP2
  an all-trans-polyprenyl diphosphate + 4-hydroxybenzoate = a 4-hydroxy-3-(all-trans-polyprenyl)benzoate + diphosphate [RHEA:44504]
  all-trans-decaprenyl diphosphate + 4-hydroxybenzoate = 4-hydroxy-3-(all-trans-decaprenyl)benzoate + diphosphate [RHEA:44564]
  all-trans-nonaprenyl diphosphate + 4-hydroxybenzoate = 4-hydroxy-3-(all-trans-nonaprenyl)benzoate + diphosphate [RHEA:17709]
Member: 3-demethoxyubiquinol 3-hydroxylase (EC 1.14.99.60). Genes: A0A0K0F6Y4
  a 5-methoxy-2-methyl-3-(all-trans-polyprenyl)benzene-1,4-diol + AH2 + O2 = a 3-demethylubiquinol + A + H2O [RHEA:50908]
Member: 4-hydroxy-3-polyprenylbenzoate 5-hydroxylase (EC 1.14.15.45); 2-methoxy-6-polyprenylphenol 4-hydroxylase (EC 1.14.15.46). Genes: A0A0K0FEV9
  a 4-hydroxy-3-(all-trans-polyprenyl)benzoate + 2 reduced [2Fe-2S]-[ferredoxin] + O2 + 2 H(+) = a 3,4-dihydroxy-5-(all-trans-polyprenyl)benzoate + 2 oxidized [2Fe-2S]-[ferredoxin] + H2O [RHEA:81195]
  a 2-methoxy-6-(all-trans-polyprenyl)phenol + 2 reduced [2Fe-2S]-[ferredoxin] + O2 + 2 H(+) = a 2-methoxy-6-(all-trans-polyprenyl)benzene-1,4-diol + 2 oxidized [2Fe-2S]-[ferredoxin] + H2O [RHEA:81183]

Pathway: ubiquinone biosynthesis (cofactor biosynthesis) in Strongyloides venezuelensis.
